Organism: Thiothrix subterranea Ku-5, genome GCF_016772315.1 (Gammaproteobacteria); 16 of 23 orthologous groups of one pathway present.

- AroG1, 3-deoxy-D-arabino-heptulosonate 7-phosphate (DAHP) synthase (COG0722; EC 2.5.1.54): HMY34_RS16685 (WP_202716562.1, 353 aa)
- AroB, 3-dehydroquinate synthetase (COG0337; EC 4.2.3.4): HMY34_RS03020 (WP_202717840.1, 358 aa)
- AroQ, 3-dehydroquinate dehydratase (COG0757; EC 4.2.1.10): HMY34_RS19230 (WP_202717017.1, 157 aa)
- AroE, Shikimate 5-dehydrogenase (COG0169; EC 1.1.1.25): HMY34_RS18940 (WP_202716966.1, 282 aa)
- AroK, Shikimate kinase (COG0703; EC 2.7.1.71): HMY34_RS03015 (WP_202717839.1, 178 aa)
- AroA, 5-enolpyruvylshikimate-3-phosphate synthase (COG0128; EC 2.5.1.19): HMY34_RS19015 (WP_202716980.1, 440 aa)
- AroC, Chorismate synthase (COG0082; EC 4.2.3.5): HMY34_RS04960 (WP_202718193.1, 365 aa)
- PheA, Chorismate mutase (COG1605; EC 5.4.99.5): HMY34_RS16540 (WP_202716537.1, 361 aa)
- PheA2, Prephenate dehydratase (COG0077; EC 4.2.1.51): HMY34_RS16540 (WP_202716537.1, 361 aa)
- TyrA, Prephenate dehydrogenase (COG0287; EC 1.3.1.12): HMY34_RS19005 (WP_202716978.1, 287 aa)
- TrpE, Anthranilate/para-aminobenzoate synthases component I (COG0147): HMY34_RS15185 (WP_202716290.1, 493 aa), HMY34_RS19755 (WP_202717115.1, 454 aa)
- PabA, Anthranilate/para-aminobenzoate synthase component II (glutamine amidotransferase) (COG0512): HMY34_RS15180 (WP_202716289.1, 194 aa)
- TrpD, Anthranilate phosphoribosyltransferase glycosyltransferase domain (COG0547; EC 2.4.2.18): HMY34_RS01535 (WP_202717410.1, 373 aa), HMY34_RS19350 (WP_202717037.1, 340 aa)
- TrpC, Indole-3-glycerol phosphate synthase (COG0134; EC 4.1.1.48): HMY34_RS19355 (WP_202717038.1, 264 aa)
- TrpA, Tryptophan synthase alpha chain (COG0159; EC 4.2.1.20): HMY34_RS04445 (WP_202718101.1, 267 aa)
- TrpB, Tryptophan synthase beta chain (COG0133; EC 4.2.1.20): HMY34_RS04450 (WP_202719120.1, 394 aa)
Not found in this genome: AroGA (COG2876), AroG2 (COG3200), AroD (COG0710), AroK2 (COG1685), AroH (COG4401), TrpF (COG0135), TrpB2 (COG1350)

Pathway or system: Aromatic amino acid biosynthesis.
